One subsystem of Path2Models BMID000000140511, a genome-scale metabolic model of Taeniopygia guttata: 13 reactions and 21 genes.
The model assigns no subsystems; reactions are grouped by the KEGG pathway of their KEGG reaction, so a group may be only a fragment of its pathway. Arrows are two-way because the pipeline did not curate directions.

1. UDPgalactose:procollagen-5-hydroxy-L-lysine D-galactosyltransferase, EC 2.4.1.50
   H(+) + UDP + procollagen 5-(D-galactosyloxy)-L-lysine ⇌ UDP-alpha-D-galactose + a [procollagen]-5-hydroxy-L-lysine  (intracellular)
   Genes: COLGALT2

2. MNXR61089_i, EC 2.4.1.-
   UDP + MNXM7897 ⇌ UDP-alpha-D-galactose + MNXM9275  (intracellular)
   Genes: LOC100219809 or B4GALT1 or B4GALT2

3. UDP-D-GlcNAc:O-L-fucosylpeptide 3-beta-N-acetyl-D-glucosaminyltransferase, EC 2.4.1.222
   UDP + MNXM9275 ⇌ UDP-N-acetyl-alpha-D-glucosamine(2-) + MNXM7901  (intracellular)
   Genes: LFNG or MFNG or RFNG

4. MNXR61099_i, EC 2.4.1.-
   UDP-D-glucose(2-) + MNXM7901 ⇌ MNXM13367 + UDP  (intracellular)
   Genes: B3GLCT

5. GDP-beta-L-fucose:polypeptide O-alpha-L-fucosyltransferase, EC 2.4.1.221
   GDP-beta-L-fucose(2-) + Protein serine ⇌ GDP(2-) + MNXM7901  (intracellular)
   Genes: POFUT1 or POFUT2

6. MNXR61094_i, EC 2.4.1.-
   UDP-N-acetyl-alpha-D-glucosamine(2-) + Protein serine ⇌ MNXM13377 + UDP  (intracellular)
   Genes: OGT

7. MNXR60457_i, EC 2.4.1.-
   UDP + MNXM9317 ⇌ UDP-N-acetyl-alpha-D-glucosamine(2-) + MNXM7893  (intracellular)
   Genes: POMGNT1

8. MNXR48822_i, EC 2.4.1.109
   Dolichyl phosphate D-mannose + Protein serine ⇌ MNXM7893 + Dolichyl phosphate  (intracellular)
   Genes: POMT1 or POMT2

9. MNXR60458_i, EC 2.4.1.-
   UDP-N-acetyl-alpha-D-glucosamine(2-) + MNXM9317 ⇌ MNXM13362 + UDP  (intracellular)
   Genes: MGAT5B

10. CMP-N-acetylneuraminate:beta-D-galactosyl-(1->4)-N-acetyl-D-glucosaminyl-glycoprotein alpha-(2->3)-N-acetylneuraminyltransferase, EC 2.4.99.6
   CMP-N-acetyl-beta-neuraminate + MNXM7897 ⇌ MNXM13321 + CMP  (intracellular)
   Genes: ST3GAL3 or ST6GAL1 or ST6GAL2

11. CMP-N-acetylneuraminate:beta-D-galactosyl-(1->4)-N-acetyl-beta-D-glucosamine alpha-(2->6)-N-acetylneuraminyltransferase, EC 2.4.99.1
   CMP-N-acetyl-beta-neuraminate + MNXM7897 ⇌ MNXM13330 + CMP  (intracellular)
   Genes: ST3GAL3 or ST6GAL1 or ST6GAL2

12. MNXR61098_i, EC 2.4.1.-
   UDP + MNXM9307 ⇌ UDP-D-glucose(2-) + Protein serine  (intracellular)
   Genes: POGLUT1

13. MNXR61084_i, EC 2.4.2.-
   UDP-alpha-D-xylose + MNXM9307 ⇌ MNXM13349 + UDP  (intracellular)
   Genes: GXYLT2 or GXYLT1

Subsystem: Other types of O-glycan biosynthesis